L-serine biosynthesis in Sarcophilus harrisii

Class: Amino-acid biosynthesis. Proteins placed by automatic annotation (unreviewed entries).

Sub-pathway: L-serine from 3-phospho-D-glycerate
Step 1 of 3: phosphoglycerate dehydrogenase (EC 1.1.1.95). Genes: PHGDH (G3WQZ8)
  (2R)-3-phosphoglycerate + NAD(+) = 3-phosphooxypyruvate + NADH + H(+) [RHEA:12641]
Step 2 of 3: phosphoserine transaminase (EC 2.6.1.52). Genes: PSAT1 (G3X3R2)
  O-phospho-L-serine + 2-oxoglutarate = 3-phosphooxypyruvate + L-glutamate [RHEA:14329]
Step 3 of 3: phosphoserine phosphatase (EC 3.1.3.3). Genes: PSPH (G3W5X4)
  O-phospho-L-serine + H2O = L-serine + phosphate [RHEA:21208]
  O-phospho-D-serine + H2O = D-serine + phosphate [RHEA:24873]
